Organism: Rattus norvegicus (translated from human by orthology)

Regulation collected from pathway and interaction resources:
1. A0A0G2JSI8 regulates transcription of [this gene product] [HTRIdb; PMID 20610535]
2. E2f4 regulates transcription of [this gene product] [HTRIdb; PMID 17531812]
3. Binding partners, no direction known: Appbp2 [HuRI, IntAct; PMID 25416956, 32296183]

Target: Armcx5
Identifier: D4A548